Pentose phosphate pathway in Formosa algae KMM 3553
Subsystem of EMBL GEMs Formosa algae KMM 3553, a genome-scale metabolic model of Formosa algae KMM 3553. It holds 11 reactions and 9 genes.
The model file names no subsystems; reactions are grouped by the subsystem or pathway that their identifiers have in BiGG, VMH, KEGG or MetaCyc, so a group may be only a fragment of its pathway.

1. Beta-D-Glucose-6-phosphate NADP+ 1-oxoreductase, EC 1.1.1.49
   NADP+ + Beta D glucose 6 phosphate => 6-phospho-D-glucono-1,5-lactone + H+ + NADPH  (cytosol)

2. 6-phosphogluconolactonase, EC 3.1.1.31
   6-phospho-D-glucono-1,5-lactone + H2O => 6-Phospho-D-gluconate + H+  (cytosol)
   Genes: WP_057780540.1

3. 6-phosphogluconate dehydratase, EC 4.2.1.12
   6-Phospho-D-gluconate => 2-Dehydro-3-deoxy-D-gluconate 6-phosphate + H2O  (cytosol)

4. 2-dehydro-3-deoxy-phosphogluconate aldolase, EC 4.1.2.55
   2-Dehydro-3-deoxy-D-gluconate 6-phosphate => Glyceraldehyde 3-phosphate + Pyruvate  (cytosol)
   Genes: WP_057781819.1

5. Transaldolase, EC 2.2.1.2
   Glyceraldehyde 3-phosphate + Sedoheptulose 7-phosphate <=> D-Erythrose 4-phosphate + D-Fructose 6-phosphate  (cytosol)
   Genes: WP_057783243.1

6. Sedoheptulose 1,7-bisphosphate D-glyceraldehyde-3-phosphate-lyase, EC 4.1.2.13
   Sedoheptulose 1,7-bisphosphate <=> Dihydroxyacetone phosphate + D-Erythrose 4-phosphate  (cytosol)
   Genes: WP_057780569.1

7. Transketolase, EC 2.2.1.1
   D-Erythrose 4-phosphate + D-Xylulose 5-phosphate <=> D-Fructose 6-phosphate + Glyceraldehyde 3-phosphate  (cytosol)
   Genes: WP_057784123.1 and WP_057784125.1

8. Transketolase, EC 2.2.1.1
   Alpha-D-Ribose 5-phosphate + D-Xylulose 5-phosphate <=> Glyceraldehyde 3-phosphate + Sedoheptulose 7-phosphate  (cytosol)
   Genes: WP_057784123.1 and WP_057784125.1

9. Phosphofructokinase (s7p), EC 2.7.1.11
   ATP + Sedoheptulose 7-phosphate => ADP + H+ + Sedoheptulose 1,7-bisphosphate  (cytosol)
   Genes: WP_057778679.1

10. Ribose-5-phosphate isomerase, EC 5.3.1.6
   Alpha-D-Ribose 5-phosphate <=> D-Ribulose 5-phosphate  (cytosol)
   Genes: WP_057781587.1

11. Ribulose 5-phosphate 3-epimerase, EC 5.1.3.1
   D-Ribulose 5-phosphate <=> D-Xylulose 5-phosphate  (cytosol)
   Genes: WP_057780582.1